Glycine, serine and threonine metabolism - Bacteroides finegoldii
KEGG pathway bfin00260
Organism: Bacteroides finegoldii (Prokaryotes > Bacteria > Bacteroidota > Bacteroides)
Projected from a reference pathway through KEGG orthologs, so not all of it need apply to this organism.
Only part of this genome's gene assignments is listed here.
Class: Metabolism > Amino acid metabolism

Serine biosynthesis, glycerate-3P => serine (module M00020, complete in this genome):
1. 3-Phospho-D-glycerate <=> 3-Phosphonooxypyruvate. 3-Phospho-D-glycerate + NAD+ <=> 3-Phosphonooxypyruvate + NADH + H+ (R01513, EC 1.1.1.95). Catalysed by D-3-phosphoglycerate dehydrogenase / 2-oxoglutarate reductase: BFINE_39950.
2. 3-Phosphonooxypyruvate <=> O-Phospho-L-serine. O-Phospho-L-serine + 2-Oxoglutarate <=> 3-Phosphonooxypyruvate + L-Glutamate (R04173, EC 2.6.1.52). Catalysed by phosphoserine aminotransferase: serC (BFINE_39970).
3. O-Phospho-L-serine => L-Serine. O-Phospho-L-serine + H2O <=> L-Serine + Orthophosphate (R00582, EC 3.1.3.3). Catalysed by phosphoserine phosphatase: BFINE_36990.

Threonine biosynthesis, aspartate => homoserine => threonine (module M00018, partly present):
1. L-Aspartate => 4-Phospho-L-aspartate. ATP + L-Aspartate <=> ADP + 4-Phospho-L-aspartate (R00480, EC 2.7.2.4). Catalysed by aspartate kinase: BFINE_30430, BFINE_54570; bifunctional aspartokinase / homoserine dehydrogenase 1: thrA (BFINE_01240).
2. 4-Phospho-L-aspartate => L-Aspartate 4-semialdehyde. L-Aspartate 4-semialdehyde + Orthophosphate + NADP+ <=> 4-Phospho-L-aspartate + NADPH + H+ (R02291, EC 1.2.1.11). Catalysed by aspartate-semialdehyde dehydrogenase: asd (BFINE_04030).
3. L-Aspartate 4-semialdehyde <=> L-Homoserine. L-Homoserine + NAD+ <=> L-Aspartate 4-semialdehyde + NADH + H+ (R01773, EC 1.1.1.3). Catalysed by bifunctional aspartokinase / homoserine dehydrogenase 1: thrA. Alternatively: L-Homoserine + NADP+ <=> L-Aspartate 4-semialdehyde + NADPH + H+ (R01775, EC 1.1.1.3). Catalysed by bifunctional aspartokinase / homoserine dehydrogenase 1: thrA.
4. L-Homoserine => O-Phospho-L-homoserine. Reaction R01771.
5. O-Phospho-L-homoserine => L-Threonine. Reaction R01466.

Glycine cleavage system (module M00621, partly present):
1. Glycine + Lipoylprotein => [Protein]-S8-aminomethyldihydrolipoyllysine + CO2. Reaction R03425.
2. [Protein]-S8-aminomethyldihydrolipoyllysine + Tetrahydrofolate <=> Dihydrolipoylprotein + 5,10-Methylenetetrahydrofolate + Ammonia (R04125, EC 2.1.2.10). Catalysed by glycine cleavage system T protein (aminomethyltransferase): gcvT (BFINE_50760).
3. Dihydrolipoylprotein => Lipoylprotein. Dihydrolipoylprotein + NAD+ <=> Lipoylprotein + NADH + H+ (R03815, EC 1.8.1.4). Catalysed by dihydrolipoyl dehydrogenase: BFINE_11470.
4. From the substrate of step 2: Glycine + Tetrahydrofolate => Ammonia + 5,10-Methylenetetrahydrofolate. Glycine + Tetrahydrofolate + NAD+ <=> 5,10-Methylenetetrahydrofolate + Ammonia + CO2 + NADH + H+ (R01221, EC 1.4.1.27). Catalysed by dihydrolipoyl dehydrogenase: BFINE_11470; glycine cleavage system T protein (aminomethyltransferase): gcvT; glycine cleavage system H protein: gcvH (BFINE_17100).

Further reactions:
  Glycine <=> L-Serine. 5,10-Methylenetetrahydrofolate + Glycine + H2O <=> Tetrahydrofolate + L-Serine (R00945, EC 2.1.2.1). Catalysed by glycine hydroxymethyltransferase: glyA (BFINE_35680).
  L-Serine => Pyruvate. L-Serine <=> Pyruvate + Ammonia (R00220, EC 4.3.1.17). Catalysed by L-serine dehydratase: BFINE_49620.
  Glycine <=> L-2-Amino-3-oxobutanoic acid. Acetyl-CoA + Glycine <=> CoA + L-2-Amino-3-oxobutanoic acid (R00371, EC 2.3.1.29). Catalysed by glycine C-acetyltransferase: BFINE_30480.
  L-Allothreonine => L-2-Amino-3-oxobutanoic acid. L-Allothreonine + NADP+ <=> L-2-Amino-3-oxobutanoic acid + NADPH + H+ (R10851, EC 1.1.1.381). Catalysed by 3-hydroxy acid dehydrogenase / malonic semialdehyde reductase: BFINE_43180.
  L-Serine => L-Tryptophan. L-Serine + Indoleglycerol phosphate <=> L-Tryptophan + D-Glyceraldehyde 3-phosphate + H2O (R02722, EC 4.2.1.20). Catalysed by tryptophan synthase alpha chain: trpA (BFINE_31840).
  D-Glycerate <=> Hydroxypyruvate. D-Glycerate + NAD+ <=> Hydroxypyruvate + NADH + H+ (R01388, EC 1.1.1.29). Catalysed by glycerate dehydrogenase: BFINE_41660.
  2-Phospho-D-glycerate <=> 3-Phospho-D-glycerate (R01518, EC 5.4.2.11, 5.4.2.12). Catalysed by 2,3-bisphosphoglycerate-dependent phosphoglycerate mutase: BFINE_22610, gpmA2 (BFINE_51270); 2,3-bisphosphoglycerate-independent phosphoglycerate mutase: gpmI (BFINE_05860).

Modules complete in this genome:
  Serine biosynthesis, glycerate-3P => serine (M00020)
